One subsystem of EMBL GEMs bacterium 2013Ark19i 2013Arg14, a genome-scale metabolic model of bacterium 2013Ark19i 2013Arg14: 24 reactions and 2 genes.
The model file names no subsystems; reactions are grouped by the subsystem or pathway that their identifiers have in BiGG, VMH, KEGG or MetaCyc, so a group may be only a fragment of its pathway.

reaction | equation | compartment | EC | gene rule | PMID
3 Hydroxyacyl ACPCoA Transacylase | (R)-3-Hydroxydecanoyl-[acyl-carrier protein] + Coenzyme A <-> Acyl carrier protein + (R)-Hydroxydecanoyl-CoA | cytosol | - | - | -
3 Hydroxyacyl ACPCoA Transacylase | (R)-3-Hydroxydodecanoyl-[acyl-carrier protein] + Coenzyme A <-> Acyl carrier protein + (R)-3-Hydroxydodecanoyl-CoA | cytosol | - | - | -
3 Hydroxyacyl ACPCoA Transacylase | (R)-3-Hydroxytetradecanoyl-[acyl-carrier protein] + Coenzyme A <-> Acyl carrier protein + (R)-3-hydroxytetradecanoyl-coa | cytosol | - | - | -
3 Hydroxyacyl ACPCoA Transacylase | (R)-3-Hydroxyhexanoyl-[acyl-carrier protein] + Coenzyme A <-> Acyl carrier protein + (R)-Hydroxyhexanoyl-CoA | cytosol | - | - | -
3 Hydroxyacyl ACPCoA Transacylase | (R)-3-Hydroxyoctanoyl-[acyl-carrier protein] + Coenzyme A <-> Acyl carrier protein + (R)-Hydroxyoctanoyl-CoA | cytosol | - | - | -
PHAPC80 | (R)-Hydroxyoctanoyl-CoA + Medium-chain length Polyhydroxyalkanoate growing. -> Coenzyme A + C8:0-Medium-chain length Polyhydroxyalkanoate. | cytosol | - | WP_092411559.1 | -
DPHAPC80 | Coenzyme A + C8:0-Medium-chain length Polyhydroxyalkanoate. -> (R)-Hydroxyoctanoyl-CoA + Medium-chain length Polyhydroxyalkanoate growing. | cytosol | - | - | -
3R  3 Hydroxyacyl CoANADP oxidoreductase | 3-Oxooctanoyl-CoA + H+ + Nicotinamide adenine dinucleotide phosphate - reduced <-> Nicotinamide adenine dinucleotide phosphate + (R)-Hydroxyoctanoyl-CoA | cytosol | 1.1.1.36 | WP_092402005.1 | -
PHAPC100 | (R)-Hydroxydecanoyl-CoA + Medium-chain length Polyhydroxyalkanoate growing. -> Coenzyme A + C10:0-Medium-chain length Polyhydroxyalkanoate. | cytosol | - | WP_092411559.1 | -
DPHAPC100 | Coenzyme A + C10:0-Medium-chain length Polyhydroxyalkanoate. -> (R)-Hydroxydecanoyl-CoA + Medium-chain length Polyhydroxyalkanoate growing. | cytosol | - | - | -
3R  3 Hydroxyacyl CoANADP oxidoreductase | 3-Oxodecanoyl-CoA + H+ + Nicotinamide adenine dinucleotide phosphate - reduced <-> Nicotinamide adenine dinucleotide phosphate + (R)-Hydroxydecanoyl-CoA | cytosol | 1.1.1.36 | WP_092402005.1 | -
PHAPC120 | (R)-3-Hydroxydodecanoyl-CoA + Medium-chain length Polyhydroxyalkanoate growing. -> Coenzyme A + C12:0-Medium-chain length Polyhydroxyalkanoate. | cytosol | - | WP_092411559.1 | -
DPHAPC120 | Coenzyme A + C12:0-Medium-chain length Polyhydroxyalkanoate. -> (R)-3-Hydroxydodecanoyl-CoA + Medium-chain length Polyhydroxyalkanoate growing. | cytosol | - | - | -
R  Hydroxyacyl CoANADP oxidoreductase | 3-Oxododecanoyl-CoA + H+ + Nicotinamide adenine dinucleotide phosphate - reduced <-> Nicotinamide adenine dinucleotide phosphate + (R)-3-Hydroxydodecanoyl-CoA | cytosol | - | WP_092402005.1 | -
PHAPC121 | (R)-Hydroxydodecanoyl-5-en-CoA + Medium-chain length Polyhydroxyalkanoate growing. -> Coenzyme A + C12:1-Medium-chain length Polyhydroxyalkanoate. | cytosol | - | WP_092411559.1 | -
DPHAPC121 | Coenzyme A + C12:1-Medium-chain length Polyhydroxyalkanoate. -> (R)-Hydroxydodecanoyl-5-en-CoA + Medium-chain length Polyhydroxyalkanoate growing. | cytosol | - | - | -
PHAPC140 | (R)-3-hydroxytetradecanoyl-coa + Medium-chain length Polyhydroxyalkanoate growing. -> Coenzyme A + C14:0-Medium-chain length Polyhydroxyalkanoate. | cytosol | - | WP_092411559.1 | -
DPHAPC140 | Coenzyme A + C14:0-Medium-chain length Polyhydroxyalkanoate. -> (R)-3-hydroxytetradecanoyl-coa + Medium-chain length Polyhydroxyalkanoate growing. | cytosol | - | - | -
3R  3 Hydroxyacyl CoANADP oxidoreductase | 3-Oxotetradecanoyl-CoA + H+ + Nicotinamide adenine dinucleotide phosphate - reduced <-> Nicotinamide adenine dinucleotide phosphate + (R)-3-hydroxytetradecanoyl-coa | cytosol | 1.1.1.36 | WP_092402005.1 | -
PHAPC141 | (R)-3-hydroxy-cis-myristol-7-eoyl-CoA + Medium-chain length Polyhydroxyalkanoate growing. -> Coenzyme A + C14:1-Medium-chain length Polyhydroxyalkanoate. | cytosol | - | WP_092411559.1 | -
DPHAPC141 | Coenzyme A + C14:1-Medium-chain length Polyhydroxyalkanoate. -> (R)-3-hydroxy-cis-myristol-7-eoyl-CoA + Medium-chain length Polyhydroxyalkanoate growing. | cytosol | - | - | -
PHAPC60 | (R)-Hydroxyhexanoyl-CoA + Medium-chain length Polyhydroxyalkanoate growing. -> Coenzyme A + C6:0-Medium-chain length Polyhydroxyalkanoate | cytosol | - | WP_092411559.1 | -
DPHAPC60 | Coenzyme A + C6:0-Medium-chain length Polyhydroxyalkanoate -> (R)-Hydroxyhexanoyl-CoA + Medium-chain length Polyhydroxyalkanoate growing. | cytosol | - | - | -
3R  3 Hydroxyacyl CoANADP oxidoreductase | 3-Oxohexanoyl-CoA + H+ + Nicotinamide adenine dinucleotide phosphate - reduced <-> Nicotinamide adenine dinucleotide phosphate + (R)-Hydroxyhexanoyl-CoA | cytosol | 1.1.1.36 | WP_092402005.1 | -

Genes: WP_092411559.1, WP_092402005.1

Subsystem: PHAs Metabolism